TRNA-queuosine biosynthesis in Acetitomaculum ruminis DSM 5522

Class: tRNA modification. Proteins placed by automatic annotation (unreviewed entries).

Member: preQ1 synthase (EC 1.7.1.13). Genes: queF (SAMN05216249_11154, A0A1I0YWV8)
  7-aminomethyl-7-carbaguanine + 2 NADP(+) = 7-cyano-7-carbaguanine + 2 NADPH + 3 H(+) [RHEA:13409]
Member: tRNA-guanosine(34) preQ1 transglycosylase (EC 2.4.2.29). Genes: tgt (SAMN05216249_10274, A0A1I0VMQ4)
  7-aminomethyl-7-carbaguanine + guanosine(34) in tRNA = 7-aminomethyl-7-carbaguanosine(34) in tRNA + guanine [RHEA:24104]
Member: S-adenosylmethionine:tRNA ribosyltransferase-isomerase (EC 2.4.99.17). Genes: queA (SAMN05216249_101147, A0A1I0V3S4)
  7-aminomethyl-7-carbaguanosine(34) in tRNA + S-adenosyl-L-methionine = epoxyqueuosine(34) in tRNA + adenine + L-methionine + 2 H(+) [RHEA:32155]
Member: epoxyqueuosine reductase (EC 1.17.99.6). Genes: queH (SAMN05216249_10179, A0A1I0V030)
  epoxyqueuosine(34) in tRNA + AH2 = queuosine(34) in tRNA + A + H2O [RHEA:32159]
